Target: Prr16
Organism: Mus musculus (translated from human by orthology)
Identifier: A3KMN5
Protein name: Protein Largen

Regulation collected from pathway and interaction resources:
Ar (Androgen receptor) regulates transcription of Prr16 [HTRIdb; PMID 20610535]